# Terpenoid backbone biosynthesis - Candidatus Nanosynbacter featherlites
KEGG pathway nft00900
Organism: Candidatus Nanosynbacter featherlites (Prokaryotes > Bacteria > Bacteria incertae sedis > Nanosynbacter)
Projected from a reference pathway through KEGG orthologs, so not all of it need apply to this organism.
Only part of this genome's gene assignments is listed here.
Class: Metabolism > Metabolism of terpenoids and polyketides

Reactions:
* trans,trans-Farnesyl diphosphate => di-trans,poly-cis-Undecaprenyl diphosphate. trans,trans-Farnesyl diphosphate + 8 Isopentenyl diphosphate <=> di-trans,poly-cis-Undecaprenyl diphosphate + 8 Diphosphate (R06447, EC 2.5.1.31). Catalysed by undecaprenyl diphosphate synthase: uppS (FBF37_00920).
